Organism: Aeromicrobium choanae. Proteins placed by automatic annotation (unreviewed entries).

Sub-pathway: heme O from protoheme
Step 1 of 1: heme o synthase (EC 2.5.1.141). Genes: ctaB (SAMN06295964_0049, A0A1T4YM27)
  heme b + (2E,6E)-farnesyl diphosphate + H2O = Fe(II)-heme o + diphosphate [RHEA:28070]

Pathway: heme O biosynthesis (porphyrin-containing compound metabolism) in Aeromicrobium choanae.
